A KEGG organism pathway
Organism: Treponema succinifaciens (Prokaryotes > Bacteria > Spirochaetota > Treponema)
Genes are placed on KEGG's reference pathway by orthology. The organism may not use every step.

[Genes]
- Tresu_2064: DNA polymerase III, epsilon subunit [K02342; EC 2.7.7.7]
- Tresu_0469: DNA polymerase III, alpha subunit [K02337; EC 2.7.7.7]
- Tresu_0136: DNA polymerase III, subunits gamma and tau [K02343; EC 2.7.7.7]
- Tresu_1289: DNA polymerase III domain-containing protein [K02343; EC 2.7.7.7]
- Tresu_2275: DNA polymerase III, delta subunit [K02340; EC 2.7.7.7]
- Tresu_0002: DNA polymerase III, beta subunit [K02338; EC 2.7.7.7]
- Tresu_1239: replicative DNA helicase [K02314; EC 5.6.2.3]
- Tresu_1242: DNA primase [K02316; EC 2.7.7.101]
- Tresu_0287: single-strand binding protein [K03111]
- Tresu_1236: single-strand binding protein [K03111]
- Tresu_1725: single-strand binding protein [K03111]
- Tresu_0232: Ribonuclease H [K03469; EC 3.1.26.4]
- Tresu_1865: Ribonuclease H [K03470; EC 3.1.26.4]
- Tresu_0447: DNA polymerase I [K02335; EC 2.7.7.7]
- Tresu_1078: DNA ligase [K01972; EC 6.5.1.2]

The pathway described above: DNA replication - Treponema succinifaciens
KEGG pathway tsu03030
Class: Genetic Information Processing > Replication and repair
